UMP biosynthesis via salvage pathway in Salinibacterium amurskyense

Class: Pyrimidine metabolism. Proteins placed by automatic annotation (unreviewed entries).

Sub-pathway: UMP from uracil
Step 1 of 1: uracil phosphoribosyltransferase (EC 2.4.2.9). Genes: upp (CLV85_1876, A0A2M9D299)
  UMP + diphosphate = 5-phospho-alpha-D-ribose 1-diphosphate + uracil [RHEA:13017]
